Protein modification > phosphorylation > protein serine/threonine phosphatase superfamily > PPP Fe-Zn-dependent phosphatase families > PP1-class phosphatase complex > regulatory component PP1R
Glycine max, MapMan bin assignment (MapMan store resource 533)

Identifier: 18.4.25.1.1.2
Parent bin: Protein modification > phosphorylation > protein serine/threonine phosphatase superfamily > PPP Fe-Zn-dependent phosphatase families > PP1-class phosphatase complex

Genes assigned to this bin (2):
- LOC100781548 (protein phosphatase 1 regulatory subunit pprA-like)
- LOC100782492 (protein phosphatase 1 regulatory subunit 7-like)
